Pathway: Galactose metabolism - Paragemmobacter aquarius
KEGG pathway geh00052
Organism: Paragemmobacter aquarius (Prokaryotes > Bacteria > Alphaproteobacteria > Paragemmobacter)
Projected from a reference pathway through KEGG orthologs, so not all of it need apply to this organism.
Class: Metabolism > Carbohydrate metabolism

[UDP-Galf biosynthesis, UDP-Glc => UDP-Galf (module M01004, complete in this genome)]
Step 1: UDP-glucose <=> UDP-alpha-D-galactose (R00291, EC 5.1.3.2). Catalysed by UDP-glucose 4-epimerase: galE (HYN69_03425).
Step 2: UDP-alpha-D-galactose <=> UDP-alpha-D-galactofuranose (R00505, EC 5.4.99.9). Catalysed by UDP-galactopyranose mutase: glf (HYN69_10690).

[Galactonate degradation, De Ley-Doudoroff pathway, galactonate => glycerate-3P (module M00552, partly present)]
Step 1: D-Galactonate => 2-Dehydro-3-deoxy-D-galactonate. D-Galactonate <=> 2-Dehydro-3-deoxy-D-galactonate + H2O (R03033, EC 4.2.1.6). Catalysed by galactonate dehydratase: HYN69_12590.
Step 2: 2-Dehydro-3-deoxy-D-galactonate => 2-Dehydro-3-deoxy-6-phospho-D-galactonate. ATP + 2-Dehydro-3-deoxy-D-galactonate <=> ADP + 2-Dehydro-3-deoxy-6-phospho-D-galactonate (R03387, EC 2.7.1.58). Catalysed by 2-dehydro-3-deoxygalactonokinase: HYN69_00975.
Step 3: 2-Dehydro-3-deoxy-6-phospho-D-galactonate => D-Glyceraldehyde 3-phosphate. 2-Dehydro-3-deoxy-6-phospho-D-galactonate <=> Pyruvate + D-Glyceraldehyde 3-phosphate (R01064, EC 4.1.2.21). Catalysed by 2-dehydro-3-deoxyphosphogalactonate aldolase: HYN69_00970.
Step 4: D-Glyceraldehyde 3-phosphate => 3-Phospho-D-glyceroyl phosphate. D-Glyceraldehyde 3-phosphate + Orthophosphate + NAD+ <=> 3-Phospho-D-glyceroyl phosphate + NADH + H+ (R01061, EC 1.2.1.12). Catalysed by glyceraldehyde 3-phosphate dehydrogenase (phosphorylating): HYN69_00865, gap (HYN69_07825), gap (HYN69_07830).
Step 5: 3-Phospho-D-glyceroyl phosphate => 3-Phospho-D-glycerate. Reaction R01512. No gene is listed for this step.

[Further reactions]
* D-Galactose <=> alpha-D-Galactose (R10619, EC 5.1.3.3). Catalysed by aldose 1-epimerase: HYN69_03585, HYN69_00815.
* Galactitol => D-Tagatose. Galactitol + NAD+ <=> D-Tagatose + NADH + H+ (R02928, EC 1.1.1.16). Catalysed by galactitol 2-dehydrogenase / sorbitol dehydrogenase: HYN69_04820, HYN69_04825.
* D-Tagatose 6-phosphate <=> D-Tagatose 1,6-bisphosphate. D-Tagatose 6-phosphate + ATP <=> D-Tagatose 1,6-bisphosphate + ADP (R03236, EC 2.7.1.11). Catalysed by 6-phosphofructokinase 2: HYN69_13645.
* D-Tagatose 6-phosphate <=> D-Tagatose 1,6-bisphosphate. CTP + D-Tagatose 6-phosphate <=> CDP + D-Tagatose 1,6-bisphosphate (R03237, EC 2.7.1.11). Catalysed by 6-phosphofructokinase 2: HYN69_13645.
* D-Tagatose 6-phosphate <=> D-Tagatose 1,6-bisphosphate. UTP + D-Tagatose 6-phosphate <=> UDP + D-Tagatose 1,6-bisphosphate (R03238, EC 2.7.1.11). Catalysed by 6-phosphofructokinase 2: HYN69_13645.
* D-Tagatose 6-phosphate <=> D-Tagatose 1,6-bisphosphate. ITP + D-Tagatose 6-phosphate <=> IDP + D-Tagatose 1,6-bisphosphate (R03239, EC 2.7.1.11). Catalysed by 6-phosphofructokinase 2: HYN69_13645.
* D-Tagatose 6-phosphate <=> D-Fructose 6-phosphate (R11623, EC 5.1.3.40). Catalysed by D-tagatose 6-phosphate 4-epimerase: HYN69_00520.
* D-Galactose => D-Galactono-1,4-lactone. D-Galactose + NAD+ <=> D-Galactono-1,4-lactone + NADH + H+ (R01094, EC 1.1.1.48). Catalysed by D-galactose 1-dehydrogenase: HYN69_13900.
* D-Galactose => D-Galactono-1,4-lactone. D-Galactose + NADP+ <=> D-Galactono-1,4-lactone + NADPH + H+ (R01097, EC 1.1.1.48). Catalysed by D-galactose 1-dehydrogenase: HYN69_13900.
* alpha-D-Glucose <=> alpha-D-Glucose 6-phosphate. ATP + alpha-D-Glucose <=> ADP + alpha-D-Glucose 6-phosphate (R01786, EC 2.7.1.2). Catalysed by glucokinase: HYN69_08050.
* Galactan => D-Galactose. Galactan + H2O <=> D-Galactose + Galactan (R01105, EC 3.2.1.23). Catalysed by beta-galactosidase: HYN69_00960.
* alpha-D-Galactosyl-(1->3)-1D-myo-inositol <=> D-Galactose + myo-Inositol. alpha-D-Galactosyl-(1->3)-1D-myo-inositol + H2O <=> myo-Inositol + D-Galactose (R01194, EC 3.2.1.22). Catalysed by alpha-galactosidase: HYN69_00980.
* Raffinose => Sucrose. Raffinose + H2O <=> D-Galactose + Sucrose (R01103, EC 3.2.1.22). Catalysed by alpha-galactosidase: HYN69_00980.
* Sucrose => D-Glucose + D-Fructose. Sucrose + H2O <=> D-Fructose + D-Glucose (R00801, EC 3.2.1.20). Catalysed by alpha-glucosidase: HYN69_08080, HYN69_00955.
* Melibiose => D-Galactose + D-Glucose. Melibiose + H2O <=> D-Galactose + D-Glucose (R01101, EC 3.2.1.22). Catalysed by alpha-galactosidase: HYN69_00980.
* Stachyose => D-Galactose + Raffinose. Stachyose + H2O <=> Raffinose + D-Galactose (R03634, EC 3.2.1.22). Catalysed by alpha-galactosidase: HYN69_00980.
* D-Gal alpha 1->6D-Gal alpha 1->6D-Glucose => Melibiose + D-Galactose. D-Gal alpha 1->6D-Gal alpha 1->6D-Glucose + H2O <=> D-Galactose + Melibiose (R05549, EC 3.2.1.22). Catalysed by alpha-galactosidase: HYN69_00980.
* D-Glucose 1-phosphate <=> UDP-glucose. UTP + D-Glucose 1-phosphate <=> Diphosphate + UDP-glucose (R00289, EC 2.7.7.9). Catalysed by UTP--glucose-1-phosphate uridylyltransferase: galU (HYN69_16855), galU (HYN69_18715).
* D-Glucose 1-phosphate <=> alpha-D-Glucose 6-phosphate (R00959, EC 5.4.2.2). Catalysed by phosphoglucomutase: HYN69_08880.
* 3-beta-D-Galactosyl-sn-glycerol <=> Glycerol + D-Galactose. 3-beta-D-Galactosyl-sn-glycerol + H2O <=> D-Galactose + Glycerol (R01104, EC 3.2.1.22). Catalysed by alpha-galactosidase: HYN69_00980.
* Epimelibiose <=> D-Mannose + D-Galactose. Epimelibiose + H2O <=> D-Mannose + D-Galactose (R01329, EC 3.2.1.22). Catalysed by alpha-galactosidase: HYN69_00980.
* Melibiitol <=> D-Sorbitol + D-Galactose. Melibiitol + H2O <=> D-Sorbitol + D-Galactose (R02926, EC 3.2.1.22). Catalysed by alpha-galactosidase: HYN69_00980.

[Modules complete in this genome]
* UDP-Galf biosynthesis, UDP-Glc => UDP-Galf (M01004)
